Organism: Zoysia japonica ssp. nagirizaki
Source: MapMan bin assignment (PLAZA 5.0)

Genes assigned to this bin (1):
- Zjn_sc00166.1.g00010.1.am.mk

MapMan bin: Cell cycle organisation > DNA replication > initiation > GINS DNA replication fork maintenance complex > component SLD5
Identifier: 13.2.2.5.4
Parent bin: Cell cycle organisation > DNA replication > initiation > GINS DNA replication fork maintenance complex
